MapMan bin: Vesicle trafficking > multi-pathway trafficking regulation > clathrin coated vesicle (CCV) machinery > AP-4 vacuole cargo adaptor complex > large subunit epsilon (AP4E)
Species: Beta vulgaris subsp. vulgaris
Database: MapMan bin assignment (MapMan store resource 534)
Identifier: 22.5.1.5.1
Parent bin: Vesicle trafficking > multi-pathway trafficking regulation > clathrin coated vesicle (CCV) machinery > AP-4 vacuole cargo adaptor complex

Genes assigned to this bin (1):
- bv5_103460_mmqz
